Pyocyanine biosynthesis (PW248225)

Organism: Pseudomonas aeruginosa
Category: Metabolic

Description:
Pyocyanin biosynthesis involves a sequence of enzymatic activities that occur within the bacterial cell. The precursor molecule for pyocyanin production, chorismate, is produced from major metabolic pathways within the bacterial cell, such as phenylalanine, tyrosine, and tryptophan biosynthesis. These precursors are enzymatically transformed to pyocyanin by a sequence of processes facilitated by particular enzymes, including phenazine biosynthesis proteins (PhzE,D, and F). These enzymes promote the condensation, cyclization, and oxidation events essential for the synthesis of pyocyanin, which plays an important role in the virulence and pathogenicity.

Proteins:
Phenazine biosynthesis protein PhzD2 (phzD2, P0DPC1); Pyridoxamine 5'-phosphate oxidase; Methyltransferase

Genes in the diagram:
phzE, phzD1, phzF1, phzA2, phzG2, phzM, phzS

Compounds and other labels in the diagram:
Carbon dioxide; Carboxylate; Chorismate; FAD; Hydrogen Ion; Hydrogen peroxide; L-Glutamic acid; L-Glutamine; NAD; NADH; Oxygen; Protein; Pyruvic acid; S-Adenosylhomocysteine; S-Adenosylmethionine; Water